L-tryptophan biosynthesis in Methanococcoides vulcani

Class: Amino-acid biosynthesis. Proteins placed by automatic annotation (unreviewed entries).

Sub-pathway: L-tryptophan from chorismate
Step 1 of 5: anthranilate synthase (EC 4.1.3.27). Genes: trpE (SAMN04488587_2040, A0A1I0BBL3)
  chorismate + L-glutamine = anthranilate + pyruvate + L-glutamate + H(+) [RHEA:21732]
Step 2 of 5: anthranilate phosphoribosyltransferase (EC 2.4.2.18). Genes: trpD (SAMN04488587_2038, A0A1I0BBE4)
  N-(5-phospho-beta-D-ribosyl)anthranilate + diphosphate = 5-phospho-alpha-D-ribose 1-diphosphate + anthranilate [RHEA:11768]
Step 3 of 5: phosphoribosylanthranilate isomerase (EC 5.3.1.24). Genes: trpF (SAMN04488587_2039, A0A1I0BD81)
  N-(5-phospho-beta-D-ribosyl)anthranilate = 1-(2-carboxyphenylamino)-1-deoxy-D-ribulose 5-phosphate [RHEA:21540]
Step 4 of 5: indole-3-glycerol-phosphate synthase (EC 4.1.1.48). Genes: trpC (SAMN04488587_1472, A0A1I0A7P3)
  1-(2-carboxyphenylamino)-1-deoxy-D-ribulose 5-phosphate + H(+) = (1S,2R)-1-C-(indol-3-yl)glycerol 3-phosphate + CO2 + H2O [RHEA:23476]
Step 5 of 5: tryptophan synthase (EC 4.2.1.20). Genes: trpB (SAMN04488587_0569, A0A1H9YHR0), trpB (SAMN04488587_1471, A0A1I0A7Q9), trpA (SAMN04488587_1470, A0A1I0A8W2)
  (1S,2R)-1-C-(indol-3-yl)glycerol 3-phosphate + L-serine = D-glyceraldehyde 3-phosphate + L-tryptophan + H2O [RHEA:10532]
